# Phytohormone action > strigolactone > perception and signal transduction > signal transducer (KUF1)

Organism: Quercus lobata
Source: MapMan bin assignment (PLAZA 5.0)

Genes assigned to this bin (3):
- LOC115972522 (F-box/kelch-repeat protein SKIP25-like)
- LOC115972523 (F-box/kelch-repeat protein SKIP25-like)
- LOC115986899 (F-box/kelch-repeat protein SKIP25-like)

Identifier: 11.9.2.4
Parent bin: Phytohormone action > strigolactone > perception and signal transduction
